# Glycine, serine and threonine metabolism - Cercocebus atys (sooty mangabey)
KEGG pathway caty00260
Organism: Cercocebus atys (sooty mangabey) (Eukaryotes > Animals > Mammals > Primates)
The steps and any description are KEGG's general ones. This genome's genes are matched to them by orthology.
Class: Metabolism > Amino acid metabolism

Serine is derived from 3-phospho-D-glycerate, an intermediate of glycolysis, and glycine is derived from serine. Threonine is an essential amino acid, which animals cannot synthesize. In bacteria and plants, threonine is derived from aspartate.

Serine biosynthesis, glycerate-3P => serine (module M00020, complete in this genome):
Step 1: 3-Phospho-D-glycerate <=> 3-Phosphonooxypyruvate. 3-Phospho-D-glycerate + NAD+ <=> 3-Phosphonooxypyruvate + NADH + H+ (R01513, EC 1.1.1.95). Catalysed by D-3-phosphoglycerate dehydrogenase / 2-oxoglutarate reductase: PHGDH (105599581).
Step 2: 3-Phosphonooxypyruvate <=> O-Phospho-L-serine. O-Phospho-L-serine + 2-Oxoglutarate <=> 3-Phosphonooxypyruvate + L-Glutamate (R04173, EC 2.6.1.52). Catalysed by phosphoserine aminotransferase: PSAT1 (105584213).
Step 3: O-Phospho-L-serine => L-Serine. O-Phospho-L-serine + H2O <=> L-Serine + Orthophosphate (R00582, EC 3.1.3.3). Catalysed by phosphoserine phosphatase: PSPH (105571979).

Betaine biosynthesis, choline => betaine (module M00555, complete in this genome):
Step 1: Choline => Betaine aldehyde. Choline + Acceptor <=> Betaine aldehyde + Reduced acceptor (R01025, EC 1.1.99.1). Catalysed by choline dehydrogenase: CHDH (105585591).
Step 2: Betaine aldehyde => Betaine. Betaine aldehyde + NAD+ + H2O <=> Betaine + NADH + 2 H+ (R02565, EC 1.2.1.8). Catalysed by aldehyde dehydrogenase family 7 member A1: ALDH7A1 (105599693). Alternatively: Betaine aldehyde + NADP+ + H2O <=> Betaine + NADPH + 2 H+ (R02566, EC 1.2.1.8). Catalysed by aldehyde dehydrogenase family 7 member A1: ALDH7A1.

Glycine cleavage system (module M00621, complete in this genome):
Step 1: Glycine + Lipoylprotein <=> [Protein]-S8-aminomethyldihydrolipoyllysine + CO2 (R03425, EC 1.4.4.2). Catalysed by glycine cleavage system P protein (glycine dehydrogenase): GLDC (105584070).
Step 2: [Protein]-S8-aminomethyldihydrolipoyllysine + Tetrahydrofolate <=> Dihydrolipoylprotein + 5,10-Methylenetetrahydrofolate + Ammonia (R04125, EC 2.1.2.10). Catalysed by glycine cleavage system T protein (aminomethyltransferase): AMT (105573692).
Step 3: Dihydrolipoylprotein => Lipoylprotein. Dihydrolipoylprotein + NAD+ <=> Lipoylprotein + NADH + H+ (R03815, EC 1.8.1.4). Catalysed by dihydrolipoyl dehydrogenase: DLD (105583131).
Step 4: From the substrate of step 2: Glycine + Tetrahydrofolate => Ammonia + 5,10-Methylenetetrahydrofolate. Glycine + Tetrahydrofolate + NAD+ <=> 5,10-Methylenetetrahydrofolate + Ammonia + CO2 + NADH + H+ (R01221, EC 1.4.1.27). Catalysed by glycine cleavage system P protein (glycine dehydrogenase): GLDC; dihydrolipoyl dehydrogenase: DLD; glycine cleavage system T protein (aminomethyltransferase): AMT; glycine cleavage system H protein: GCSH (105589402), 105592420.

Betaine metabolism, animals, betaine => glycine (module M00974, complete in this genome):
Step 1: Betaine => N,N-Dimethylglycine. Betaine + L-Homocysteine <=> N,N-Dimethylglycine + L-Methionine (R02821, EC 2.1.1.5). Catalysed by betaine-homocysteine S-methyltransferase: BHMT (105599167).
Step 2: N,N-Dimethylglycine => Sarcosine. N,N-Dimethylglycine + Tetrahydrofolate + Electron-transferring flavoprotein <=> Sarcosine + 5,10-Methylenetetrahydrofolate + Reduced electron-transferring flavoprotein (R01565, EC 1.5.8.4). Catalysed by dimethylglycine dehydrogenase: DMGDH (105599277).
Step 3: Sarcosine => Glycine. Sarcosine + Tetrahydrofolate + Electron-transferring flavoprotein <=> Glycine + 5,10-Methylenetetrahydrofolate + Reduced electron-transferring flavoprotein (R00611, EC 1.5.8.3). Catalysed by sarcosine dehydrogenase: 105578092, SARDH (105580522).

Cysteine biosynthesis, homocysteine + serine => cysteine (module M00338, complete in this genome):
Step 1: L-Serine + L-Homocysteine => L-Cystathionine. L-Serine + L-Homocysteine <=> L-Cystathionine + H2O (R01290, EC 4.2.1.22). Catalysed by cystathionine beta-synthase: CBS (105575589).
Step 2: L-Cystathionine <=> L-Cysteine. L-Cystathionine + H2O <=> L-Cysteine + Ammonia + 2-Oxobutanoate (R01001, EC 4.4.1.1). Catalysed by cystathionine gamma-lyase: CTH (105595872).

Creatine pathway (module M00047, complete in this genome):
Step 1: L-Arginine => Guanidinoacetate. L-Arginine + Glycine <=> L-Ornithine + Guanidinoacetate (R00565, EC 2.1.4.1). Catalysed by glycine amidinotransferase: GATM (105588183).
Step 2: Guanidinoacetate => Creatine. S-Adenosyl-L-methionine + Guanidinoacetate <=> S-Adenosyl-L-homocysteine + Creatine (R01883, EC 2.1.1.2). Catalysed by guanidinoacetate N-methyltransferase: GAMT (105591715).
Step 3: Creatine => Phosphocreatine. ATP + Creatine <=> ADP + Phosphocreatine (R01881, EC 2.7.3.2). Catalysed by creatine kinase: CKB (105596743), CKMT2 (105599138); creatine kinase M-type: CKM (105595142).
Step 4: Phosphocreatine => Creatinine. Phosphocreatine <=> Creatinine + Orthophosphate (R07420). Non-enzymatic.

Further reactions:
Sarcosine => Glycine. Sarcosine + H2O + Oxygen <=> Glycine + Formaldehyde + Hydrogen peroxide (R00610, EC 1.5.3.1). Catalysed by sarcosine oxidase / L-pipecolate oxidase: PIPOX (105591541).
Glycine <=> L-Serine. 5,10-Methylenetetrahydrofolate + Glycine + H2O <=> Tetrahydrofolate + L-Serine (R00945, EC 2.1.2.1). Catalysed by glycine hydroxymethyltransferase: SHMT2 (105587265), SHMT1 (105598218).
L-Serine => Pyruvate. L-Serine <=> Pyruvate + Ammonia (R00220, EC 4.3.1.17, 4.3.1.19). Catalysed by L-serine/L-threonine ammonia-lyase: SDS (105573150), SDSL (105592721).
Glycine => Glyoxylate. Glycine + H2O + Oxygen <=> Glyoxylate + Ammonia + Hydrogen peroxide (R00366, EC 1.4.3.3). Catalysed by D-amino-acid oxidase: DAO (105573229).
Glycine <=> Sarcosine. S-Adenosyl-L-methionine + Glycine <=> S-Adenosyl-L-homocysteine + Sarcosine (R00367, EC 2.1.1.20). Catalysed by glycine N-methyltransferase: GNMT (105591544).
Glycine <=> L-2-Amino-3-oxobutanoic acid. Acetyl-CoA + Glycine <=> CoA + L-2-Amino-3-oxobutanoic acid (R00371, EC 2.3.1.29). Catalysed by glycine C-acetyltransferase: GCAT (105575841).
Aminoacetone => Methylglyoxal. Aminoacetone + H2O + Oxygen <=> Methylglyoxal + Ammonia + Hydrogen peroxide (R02529, EC 1.4.3.21, 1.4.3.4). Catalysed by monoamine oxidase: MAOB (105590551), 105590553; primary-amine oxidase: AOC3 (105579692), AOC2 (105579693).
Glycine <=> Glyoxylate. Glycine + 2-Oxoglutarate <=> Glyoxylate + L-Glutamate (R00372, EC 2.6.1.44). Catalysed by alanine-glyoxylate transaminase / (R)-3-amino-2-methylpropionate-pyruvate transaminase: AGXT2 (105583414); alanine-glyoxylate transaminase / serine-glyoxylate transaminase / serine-pyruvate transaminase: AGXT (105577403).
Glycine => 5-Aminolevulinate. Succinyl-CoA + Glycine <=> 5-Aminolevulinate + CoA + CO2 (R00830, EC 2.3.1.37). Catalysed by 5-aminolevulinate synthase: ALAS1 (105585547), ALAS2 (105598645).
L-Threonine => 2-Oxobutanoate. L-Threonine <=> 2-Oxobutanoate + Ammonia (R00996, EC 4.3.1.19). Catalysed by L-serine/L-threonine ammonia-lyase: SDS, SDSL.
L-Threonine => L-2-Amino-3-oxobutanoic acid. L-Threonine + NAD+ <=> L-2-Amino-3-oxobutanoic acid + NADH + H+ (R01465, EC 1.1.1.103). Catalysed by threonine 3-dehydrogenase: 105579382.
L-Serine <=> Hydroxypyruvate. L-Serine + Pyruvate <=> Hydroxypyruvate + L-Alanine (R00585, EC 2.6.1.51). Catalysed by alanine-glyoxylate transaminase / serine-glyoxylate transaminase / serine-pyruvate transaminase: AGXT.
L-Serine <=> Glycine. L-Serine + Glyoxylate <=> Hydroxypyruvate + Glycine (R00588, EC 2.6.1.45). Catalysed by alanine-glyoxylate transaminase / serine-glyoxylate transaminase / serine-pyruvate transaminase: AGXT.
L-Serine <=> D-Serine (R00589, EC 5.1.1.18). Catalysed by serine racemase: SRR (105584078).
L-Serine => L-Cysteine. L-Serine + Hydrogen sulfide <=> L-Cysteine + H2O (R00891, EC 4.2.1.22). Catalysed by cystathionine beta-synthase: CBS.
D-Glycerate <=> Hydroxypyruvate. D-Glycerate + NAD+ <=> Hydroxypyruvate + NADH + H+ (R01388, EC 1.1.1.81). Catalysed by glyoxylate/hydroxypyruvate reductase: GRHPR (105593083).
D-Glycerate <=> Hydroxypyruvate. D-Glycerate + NADP+ <=> Hydroxypyruvate + NADPH + H+ (R01392, EC 1.1.1.79, 1.1.1.81). Catalysed by glyoxylate/hydroxypyruvate reductase: GRHPR.
D-Glycerate => 2-Phospho-D-glycerate. D-Glycerate + ATP <=> 2-Phospho-D-glycerate + ADP (R08572, EC 2.7.1.165). Catalysed by glycerate 2-kinase: GLYCTK (105585552).
2-Phospho-D-glycerate <=> 3-Phospho-D-glycerate (R01518, EC 5.4.2.11). Catalysed by 2,3-bisphosphoglycerate-dependent phosphoglycerate mutase: 105578551, PGAM1 (105581932), 105588421, 105589193, PGAM2 (105596916), 105598140, 105599723; bisphosphoglycerate/phosphoglycerate mutase: BPGM (105589610).

Compounds on the reference map, across all species:
CO2; Ammonia; Pyruvate; Glycine; Glyoxylate; L-Aspartate; L-Serine; L-Tryptophan; L-Cysteine; Tetrahydrofolate; 2-Oxobutanoate; Choline; 5,10-Methylenetetrahydrofolate; Hydroxypyruvate; L-Threonine; 3-Phospho-D-glycerate; Sarcosine; D-Glycerate; L-Homoserine; Creatine; 5-Aminolevulinate; L-Aspartate 4-semialdehyde; Methylglyoxal; Betaine aldehyde; Guanidinoacetate; 2-Phospho-D-glycerate; Betaine; D-Serine; 1,3-Diaminopropane; O-Phospho-L-serine; N,N-Dimethylglycine; O-Phospho-L-homoserine; [Protein]-S8-aminomethyldihydrolipoyllysine; Aminoacetone; Lipoylprotein; L-Cystathionine; Phosphatidylserine; Dihydrolipoylprotein; 4-Phospho-L-aspartate; (R)-1-Aminopropan-2-ol; 3-Phosphonooxypyruvate; L-2,4-Diaminobutanoate; L-2-Amino-3-oxobutanoic acid; L-Allothreonine; Ectoine; N(gamma)-Acetyldiaminobutyrate; 5-Hydroxyectoine; N(alpha)-Acetyl-L-2,4-diaminobutyrate; (2S,3S)-2-Acetamido-3-hydroxy-4-aminobutyrate; 4-Amino-L-allothreonine

Modules complete in this genome:
Serine biosynthesis, glycerate-3P => serine (M00020)
Cysteine biosynthesis, homocysteine + serine => cysteine (M00338)
Creatine pathway (M00047)
Betaine biosynthesis, choline => betaine (M00555)
Glycine cleavage system (M00621)
Betaine metabolism, animals, betaine => glycine (M00974)

Related pathways:
Glycolysis / Gluconeogenesis; Citrate cycle (TCA cycle); Purine metabolism; Alanine, aspartate and glutamate metabolism; Cysteine and methionine metabolism; Valine, leucine and isoleucine biosynthesis; Arginine and proline metabolism; D-Amino acid metabolism; Glycerophospholipid metabolism; Sphingolipid metabolism; Pyruvate metabolism; Glyoxylate and dicarboxylate metabolism; Propanoate metabolism; Porphyrin metabolism; Sulfur metabolism
